KDO(2)-lipid A biosynthesis in Achromobacter pulmonis

Class: Glycolipid biosynthesis. Proteins placed by automatic annotation (unreviewed entries).

Other members. Genes: acpP (C1I89_20610, A0A2N8KFL0), acpP_3 (LMG26788_05241, A0A6S7EPI6)
